Isoleucine, leucine, valine biosynthesis in Syntrophothermus lipocalidus DSM 12680

Genome GCF_000092405.1 (Clostridia); 9 of 11 orthologous groups present.

- IlvB, Acetolactate synthase large subunit (COG0028; EC 2.2.1.6): SLIP_RS10710 (WP_041433041.1, 562 aa)
- IlvH, Acetolactate synthase small subunit (COG0440; EC 2.2.1.6): SLIP_RS10705 (WP_041433039.1, 159 aa)
- IlvC, Ketol-acid reductoisomerase (COG0059; EC 1.1.1.86): SLIP_RS10700 (WP_013176304.1, 337 aa)
- IlvD, Dihydroxyacid dehydratase (COG0129; EC 4.2.1.9): SLIP_RS10715 (WP_013176307.1, 553 aa)
- LeuA, Isopropylmalate synthase (COG0119; EC 2.3.3.13): SLIP_RS02470 (WP_013174694.1, 393 aa), SLIP_RS10675 (WP_013176299.1, 530 aa), SLIP_RS10695 (WP_013176303.1, 517 aa)
- LeuC, 3-isopropylmalate dehydratase large subunit (COG0065; EC 4.2.1.33): SLIP_RS02475 (WP_013174695.1, 418 aa), SLIP_RS10690 (WP_013176302.1, 421 aa)
- LeuD, 3-isopropylmalate dehydratase small subunit (COG0066; EC 4.2.1.33): SLIP_RS02480 (WP_013174696.1, 166 aa), SLIP_RS10685 (WP_013176301.1, 166 aa)
- IlvE, Branched-chain amino acid aminotransferase (COG0115; EC 2.6.1.42): SLIP_RS10720 (WP_013176308.1, 291 aa)
- AspB, Alanine aminotransferase (COG0436; EC 2.6.1.2): SLIP_RS04195 (WP_013175033.1, 390 aa), SLIP_RS06875 (WP_013175555.1, 398 aa)
Not found in this genome: IlvA (COG1171), TyrB (COG1448)
